Organism: Mycolicibacterium obuense. Proteins placed by automatic annotation (unreviewed entries).

Sub-pathway: cob(II)yrinate a,c-diamide from precorrin-2 (aerobic route)
Step 9 of 10: hydrogenobyrinic acid a,c-diamide synthase (glutamine-hydrolyzing) (EC 6.3.5.9). Genes: cobB (WN67_25900, A0A0M2JWT4)
  hydrogenobyrinate + 2 L-glutamine + 2 ATP + 2 H2O = hydrogenobyrinate a,c-diamide + 2 L-glutamate + 2 ADP + 2 phosphate + 2 H(+) [RHEA:12544]

Sub-pathway: adenosylcobalamin from cob(II)yrinate a,c-diamide
Step 2 of 7: corrinoid adenosyltransferase (EC 2.5.1.17). Genes: WN67_02025 (A0A0J6WI12)
  2 cob(II)alamin + reduced [electron-transfer flavoprotein] + 2 ATP = 2 adenosylcob(III)alamin + 2 triphosphate + oxidized [electron-transfer flavoprotein] + 3 H(+) [RHEA:28671]
  2 cob(II)yrinate a,c diamide + reduced [electron-transfer flavoprotein] + 2 ATP = 2 adenosylcob(III)yrinate a,c-diamide + 2 triphosphate + oxidized [electron-transfer flavoprotein] + 3 H(+) [RHEA:11528]
Step 5 of 7: adenosylcobinamide-phosphate guanylyltransferase (EC 2.7.7.62); adenosylcobinamide kinase (EC 2.7.1.156). Genes: WN67_02715 (A0A0M2K934)
  adenosylcob(III)inamide phosphate + GTP + H(+) = adenosylcob(III)inamide-GDP + diphosphate [RHEA:22712]
  adenosylcob(III)inamide + GTP = adenosylcob(III)inamide phosphate + GDP + H(+) [RHEA:15765]
  adenosylcob(III)inamide + ATP = adenosylcob(III)inamide phosphate + ADP + H(+) [RHEA:15769]
Step 7 of 7: adenosylcobinamide-GDP ribazoletransferase (EC 2.7.8.26). Genes: cobS (WN67_28650, A0A0M2JVC8)
  alpha-ribazole 5'-phosphate + adenosylcob(III)inamide-GDP = adenosylcob(III)alamin 5'-phosphate + GMP + H(+) [RHEA:23560]
  alpha-ribazole + adenosylcob(III)inamide-GDP = adenosylcob(III)alamin + GMP + H(+) [RHEA:16049]

Not placed at a step:
Other members. Genes: WN67_22280 (A0A0J6WAW0), WN67_22275 (A0A0M2JXW6), WN67_22290 (A0A0M2JYT4), WN67_02705 (A0A0M2K3J0), WN67_02720 (A0A0M2K8C6), cobQ (WN67_02725, A0A0M2K8F4), WN67_32850 (A0A0M2WCV2)

Pathway: adenosylcobalamin biosynthesis (cofactor biosynthesis) in Mycolicibacterium obuense.
